Fatty acid beta-oxidation in Pseudomonas vranovensis

Class: Lipid metabolism. Proteins placed by automatic annotation (unreviewed entries).

Member: enoyl-CoA hydratase (EC 4.2.1.17); 3-hydroxyacyl-CoA dehydrogenase (EC 1.1.1.35); 3-hydroxybutyryl-CoA epimerase (EC 5.1.2.3); Delta(3)-Delta(2)-enoyl-CoA isomerase (EC 5.3.3.8). Genes: fadB (BHU25_08430, A0A423DTV7)
  a (3S)-3-hydroxyacyl-CoA = a (2E)-enoyl-CoA + H2O [RHEA:16105]
  a (3S)-3-hydroxyacyl-CoA + NAD(+) = a 3-oxoacyl-CoA + NADH + H(+) [RHEA:22432]
  a 4-saturated-(3S)-3-hydroxyacyl-CoA = a (3E)-enoyl-CoA + H2O [RHEA:20724]
  (3S)-3-hydroxybutanoyl-CoA = (3R)-3-hydroxybutanoyl-CoA [RHEA:21760]
  a (3E)-enoyl-CoA = a 4-saturated (2E)-enoyl-CoA [RHEA:45228]
  a (3Z)-enoyl-CoA = a 4-saturated (2E)-enoyl-CoA [RHEA:45900]
Member: long-chain-acyl-CoA dehydrogenase (EC 1.3.8.8); medium-chain acyl-CoA dehydrogenase (EC 1.3.8.7). Genes: fadE (BHU25_20595, A0A423D4V3)
  a long-chain 2,3-saturated fatty acyl-CoA + oxidized [electron-transfer flavoprotein] + H(+) = a long-chain (2E)-enoyl-CoA + reduced [electron-transfer flavoprotein] [RHEA:17721]
  a medium-chain 2,3-saturated fatty acyl-CoA + oxidized [electron-transfer flavoprotein] + H(+) = a medium-chain (2E)-enoyl-CoA + reduced [electron-transfer flavoprotein] [RHEA:14477]
Member: acetyl-CoA C-acyltransferase (EC 2.3.1.16). Genes: fadA (BHU25_08435, A0A423DTP4)
  an acyl-CoA + acetyl-CoA = a 3-oxoacyl-CoA + CoA [RHEA:21564]
Other members. Genes: BHU25_12045 (A0A423DRB2)
